One subsystem of EMBL GEMs Zimmermannella faecalis ATCC 13722 B187, a genome-scale metabolic model of Zimmermannella faecalis ATCC 13722 B187: 85 reactions and 40 genes.
The model file names no subsystems; reactions are grouped by the subsystem or pathway that their identifiers have in BiGG, VMH, KEGG or MetaCyc, so a group may be only a fragment of its pathway.

1. Adenylate kinase, EC 2.7.4.3
   AMP + ATP <-> 2 ADP  (cytosol)

2. Adenylate cyclase, EC 4.6.1.1
   ATP -> CAMP + Diphosphate  (cytosol)
   Genes: WP_019618038.1

3. 3',5'-cyclic-nucleotide phosphodiesterase, EC 3.1.4.53
   CAMP + H2O -> AMP + H+  (cytosol)
   Genes: WP_019617921.1

4. Ap4A synthetase, EC 2.7.7
   2 ATP + H+ -> P1,P4-Bis(5'-adenosyl) tetraphosphate + Diphosphate  (cytosol)
   Genes: WP_019618824.1

5. Ap4A hydrolase, EC 3.6.1.41
   P1,P4-Bis(5'-adenosyl) tetraphosphate + H2O -> 2 ADP + 2 H+  (cytosol)

6. ATP amine hydrolysis (spontaneous), EC 3.5.4.18
   ATP + H+ + H2O -> ITP + Ammonium  (cytosol)
   Genes: none (spontaneous)

7. Nucleoside-triphosphatase (ITP), EC 3.6.1.5
   H2O + ITP -> H+ + IDP + Phosphate  (cytosol)
   Genes: WP_083919508.1

8. Nucleoside triphosphate pyrophosphorylase (itp), EC 3.6.1.8
   H2O + ITP -> H+ + IMP + Diphosphate  (cytosol)
   Genes: WP_019617799.1

9. 5'-nucleotidase (IMP), EC 3.1.3.5
   H2O + IMP -> Inosine + Phosphate  (cytosol)
   Genes: WP_019618794.1

10. Purine-nucleoside phosphorylase (Inosine), EC 2.4.2.15
   Inosine + Phosphate <-> Hypoxanthine + Alpha-D-Ribose 1-phosphate  (cytosol)
   Genes: WP_019619803.1

11. Hypoxanthine phosphoribosyltransferase (Hypoxanthine), EC 2.4.2.8
   Hypoxanthine + 5-Phospho-alpha-D-ribose 1-diphosphate -> IMP + Diphosphate  (cytosol)
   Genes: WP_019617842.1

12. Purine-nucleoside phosphorylase (Deoxyinosine), EC 2.4.2.4
   Deoxyinosine + Phosphate <-> 2-Deoxy-D-ribose 1-phosphate + Hypoxanthine  (cytosol)
   Genes: WP_019619803.1

13. Purine-nucleoside phosphorylase (Deoxyadenosine), EC 2.4.2.1
   Deoxyadenosine + Phosphate <-> 2-Deoxy-D-ribose 1-phosphate + Adenine  (cytosol)
   Genes: WP_019619803.1

14. Purine-nucleoside phosphorylase (Deoxyguanosine), EC 2.4.2.4
   Deoxyguanosine + Phosphate <-> 2-Deoxy-D-ribose 1-phosphate + Guanine  (cytosol)
   Genes: WP_019619803.1

15. Thymidine phosphorylase, EC 2.4.2.4
   Phosphate + Thymidine <-> 2-Deoxy-D-ribose 1-phosphate + Thymine  (cytosol)
   Genes: WP_019618134.1

16. Guanine phosphoribosyltransferase, EC 2.4.2.8
   Guanine + 5-Phospho-alpha-D-ribose 1-diphosphate -> GMP + Diphosphate  (cytosol)
   Genes: WP_019617648.1 or WP_019617842.1

17. Guanylate kinase (GMP:ATP), EC 2.7.4.8
   ATP + GMP <-> ADP + GDP  (cytosol)
   Genes: WP_019617507.1 or WP_051082904.1

18. 5'-nucleotidase (GMP), EC 3.1.3.5
   GMP + H2O -> Guanosine + Phosphate  (cytosol)
   Genes: WP_019618794.1

19. Purine-nucleoside phosphorylase (Guanosine), EC 2.4.2.15
   Guanosine + Phosphate <-> Guanine + Alpha-D-Ribose 1-phosphate  (cytosol)
   Genes: WP_019619803.1

20. Purine-nucleoside phosphorylase (Adenosine), EC 2.4.2.1
   Adenosine + Phosphate <-> Adenine + Alpha-D-Ribose 1-phosphate  (cytosol)
   Genes: WP_019619803.1

21. Adenine phosphoribosyltransferase, EC 2.4.2.8
   Adenine + 5-Phospho-alpha-D-ribose 1-diphosphate -> AMP + Diphosphate  (cytosol)
   Genes: WP_019617648.1

22. Purine-nucleoside phosphorylase (Xanthosine), EC 2.4.2.1
   Phosphate + Xanthosine <-> Alpha-D-Ribose 1-phosphate + Xanthine  (cytosol)
   Genes: WP_019619803.1

23. Pyrimidine-nucleoside phosphorylase (uracil), EC 2.4.2.3
   Phosphate + Uridine <-> Alpha-D-Ribose 1-phosphate + Uracil  (cytosol)

24. Uracil phosphoribosyltransferase, EC 2.4.2.9
   5-Phospho-alpha-D-ribose 1-diphosphate + Uracil -> Diphosphate + UMP  (cytosol)
   Genes: WP_019617500.1 or WP_019618304.1

25. 5'-nucleotidase (UMP), EC 3.1.3.5
   H2O + UMP -> Phosphate + Uridine  (cytosol)
   Genes: WP_019618794.1

26. Uridine kinase  ATPUridine, EC 2.7.1.48
   ATP + Uridine -> ADP + H+ + UMP  (cytosol)
   Genes: WP_019618196.1

27. UMP kinase, EC 2.7.4.4
   ATP + UMP <-> ADP + UDP  (cytosol)
   Genes: WP_019619257.1 or WP_040904421.1

28. Uridine kinase (GTP:Uridine), EC 2.7.1.48
   GTP + Uridine -> GDP + H+ + UMP  (cytosol)
   Genes: WP_019618196.1

29. Cytosine deaminase, EC 3.5.4.1
   Cytosine + H+ + H2O -> Ammonium + Uracil  (cytosol)
   Genes: WP_019618303.1

30. Cytidylate kinase (CMP), EC 2.7.4.25
   ATP + CMP <-> ADP + CDP  (cytosol)
   Genes: WP_040904421.1

31. Nucleoside-diphosphate kinase (ATP:CDP), EC 2.7.4.6
   ATP + CDP <-> ADP + CTP  (cytosol)
   Genes: WP_019618510.1

32. Nucleoside-triphosphatase (CTP), EC 3.6.1.5
   CTP + H2O -> CDP + H+ + Phosphate  (cytosol)
   Genes: WP_083919508.1

33. Ribonucleoside-diphosphate reductase (CDP), EC 1.17.4.1
   CDP + Reduced thioredoxin -> DCDP + H2O + Oxidized thioredoxin  (cytosol)
   Genes: WP_019618098.1 or (WP_019618648.1 and WP_019619110.1)

34. Cytidylate kinase (dCMP), EC 2.7.4.25
   ATP + DCMP <-> ADP + DCDP  (cytosol)
   Genes: WP_040904421.1

35. Nucleoside-diphosphate kinase (ATP:dCDP), EC 2.7.4.6
   ATP + DCDP <-> ADP + DCTP  (cytosol)
   Genes: WP_019618510.1

36. DCTP deaminase, EC 3.5.4.13
   DCTP + H+ + H2O -> DUTP + Ammonium  (cytosol)
   Genes: WP_019618364.1

37. DUTP diphosphatase, EC 3.6.1.23
   DUTP + H2O -> DUMP + H+ + Diphosphate  (cytosol)
   Genes: WP_019617454.1 or WP_019619503.1

38. Thymidylate synthase, EC 2.1.1.45
   DUMP + 5,10-Methylenetetrahydrofolate -> 7,8-Dihydrofolate + DTMP  (cytosol)
   Genes: WP_019617357.1

39. DTMP kinase, EC 2.7.4.9
   ATP + DTMP <-> ADP + DTDP  (cytosol)
   Genes: WP_019618172.1

40. Nucleoside-diphosphate kinase (ATP:dTDP), EC 2.7.4.6
   ATP + DTDP <-> ADP + DTTP  (cytosol)
   Genes: WP_019618510.1

41. Nucleoside triphosphate pyrophosphorylase (dttp), EC 3.6.1.19
   DTTP + H2O -> DTMP + H+ + Diphosphate  (cytosol)
   Genes: WP_019619503.1

42. Uridylate kinase (dUMP), EC 2.7.4.9
   ATP + DUMP <-> ADP + DUDP  (cytosol)
   Genes: WP_019618172.1 or WP_040904421.1

43. Nucleoside-diphosphate kinase (ATP:dUDP), EC 2.7.4.6
   ATP + DUDP <-> ADP + DUTP  (cytosol)
   Genes: WP_019618510.1

44. Nucleoside triphosphate pyrophosphorylase (dctp), EC 3.6.1.65
   DCTP + H2O -> DCMP + H+ + Diphosphate  (cytosol)
   Genes: WP_019618946.1 or WP_019619503.1

45. Nucleoside triphosphate pyrophosphorylase (ctp), EC 3.6.1.8
   CTP + H2O -> CMP + H+ + Diphosphate  (cytosol)
   Genes: WP_019618946.1 or WP_019619503.1

46. Ribonucleoside triphosphate reductase  CTP, EC 1.17.4.2
   CTP + Reduced thioredoxin -> DCTP + H2O + Oxidized thioredoxin  (cytosol)
   Genes: WP_019618098.1

47. Diguanylate cyclase
   2 GTP -> 2 Diphosphate + Cyclic diguanosine monophosphate  (cytosol)
   Genes: WP_019617834.1 or WP_019618384.1 or WP_019618916.1 or WP_019618931.1 or WP_083919565.1

48. GTP diphosphohydrolase, EC 3.6.1.5
   GTP + 2 H2O -> GMP + 2 H+ + 2 Phosphate  (cytosol)
   Genes: WP_019617484.1

49. GTP amine hydrolysis (spontaneous)
   GTP + H+ + H2O -> Ammonium + XTP  (cytosol)
   Genes: none (spontaneous)

50. Nucleoside triphosphate pyrophosphorylase (xtp), EC 3.6.1.66
   H2O + XTP -> H+ + Diphosphate + Xanthosine 5'-phosphate  (cytosol)
   Genes: WP_019617799.1

51. 5'-nucleotidase (XMP), EC 3.1.3.5
   H2O + Xanthosine 5'-phosphate -> Phosphate + Xanthosine  (cytosol)
   Genes: WP_019618794.1

52. Guanylate cyclase, EC 4.6.1.2
   GTP -> 3',5'-Cyclic GMP + Diphosphate  (cytosol)
   Genes: WP_019618038.1

53. 3',5'-cyclic-nucleotide phosphodiesterase, EC 3.1.4.35
   3',5'-Cyclic GMP + H2O -> GMP + H+  (cytosol)
   Genes: WP_019617921.1

54. Linear diguanylate phosphodiesterase
   H2O + 5-Phosphoguanylyl(3->5)guanosine -> 2 GMP + H+  (cytosol)

55. Nucleoside-diphosphate kinase (ATP:GDP), EC 2.7.4.6
   ATP + GDP <-> ADP + GTP  (cytosol)
   Genes: WP_019618510.1

56. Nucleoside-diphosphate kinase (ATP:UDP), EC 2.7.4.6
   ATP + UDP <-> ADP + UTP  (cytosol)
   Genes: WP_019618510.1

57. Nucleoside triphosphate pyrophosphorylase (utp), EC 3.6.1.8
   H2O + UTP -> H+ + Diphosphate + UMP  (cytosol)
   Genes: WP_019619503.1

58. Ribonucleoside triphosphate reductase  UTP, EC 1.17.4.2
   Reduced thioredoxin + UTP -> DUTP + H2O + Oxidized thioredoxin  (cytosol)
   Genes: WP_019618098.1

59. Nicotinate-nucleotide adenylyltransferase, EC 2.7.7.18
   ATP + H+ + Nicotinate D-ribonucleotide <-> Deamino-NAD+ + Diphosphate  (cytosol)
   Genes: WP_019618522.1

60. 5'-nucleotidase (CMP), EC 3.1.3.91
   CMP + H2O -> Cytidine + Phosphate  (cytosol)
   Genes: WP_019618794.1

61. Cytidine deaminase, EC 3.5.4.5
   Cytidine + H+ + H2O -> Ammonium + Uridine  (cytosol)
   Genes: WP_019618135.1

62. ATP:cytidine 5'-phosphotransferase, EC 2.7.1.48
   ATP + Cytidine -> ADP + CMP + H+  (cytosol)
   Genes: WP_019618196.1

63. Cytidine kinase (GTP), EC 2.7.1.48
   Cytidine + GTP -> CMP + GDP + H+  (cytosol)
   Genes: WP_019618196.1

64. 5'-nucleotidase (AMP), EC 3.1.3.5
   AMP + H2O -> Adenosine + Phosphate  (cytosol)
   Genes: WP_019618794.1

65. Adenosine deaminase, EC 3.5.4.4
   Adenosine + H+ + H2O -> Inosine + Ammonium  (cytosol)
   Genes: WP_019619806.1

66. Nucleoside-triphosphatase (GTP), EC 3.6.5.6
   GTP + H2O -> GDP + H+ + Phosphate  (cytosol)
   Genes: WP_083919508.1

67. Nucleoside triphosphate pyrophosphorylase (gtp), EC 3.6.1.8
   GTP + H2O -> GMP + H+ + Diphosphate  (cytosol)
   Genes: WP_019619503.1

68. Nucleoside triphosphate pyrophosphorylase (atp), EC 3.6.1.8
   ATP + H2O -> AMP + H+ + Diphosphate  (cytosol)
   Genes: WP_019619503.1

69. Nucleoside triphosphate tripolyhydrolase
   GTP + H2O -> Guanosine + Inorganic triphosphate  (cytosol)
   Genes: WP_019617671.1

70. Ribonucleoside-diphosphate reductase (ADP), EC 1.17.4.1
   ADP + Reduced thioredoxin -> DADP + H2O + Oxidized thioredoxin  (cytosol)
   Genes: WP_019618098.1

71. Deoxyadenylate kinase, EC 2.7.4.3
   ATP + DAMP <-> ADP + DADP  (cytosol)
   Genes: WP_019618102.1

72. Nucleoside-diphosphate kinase (ATP:dADP), EC 2.7.4.6
   ATP + DADP <-> ADP + DATP  (cytosol)
   Genes: WP_019618510.1

73. DATP amine hydrolysis (spontaneous)
   DATP + H+ + H2O -> DITP + Ammonium  (cytosol)
   Genes: none (spontaneous)

74. Nucleoside triphosphate pyrophosphorylase (ditp), EC 3.6.1.66
   DITP + H2O -> DIMP + H+ + Diphosphate  (cytosol)
   Genes: WP_019617799.1

75. 5'-nucleotidase (dIMP)
   DIMP + H2O -> Deoxyinosine + Phosphate  (cytosol)

76. Nucleoside triphosphate pyrophosphorylase (datp), EC 3.6.1.19
   DATP + H2O -> DAMP + H+ + Diphosphate  (cytosol)
   Genes: WP_019619503.1

77. Ribonucleoside-diphosphate reductase (GDP), EC 1.17.4.1
   GDP + Reduced thioredoxin -> DGDP + H2O + Oxidized thioredoxin  (cytosol)
   Genes: WP_019618098.1 or (WP_019618648.1 and WP_019619110.1)

78. Deoxyguanylate kinase (dGMP:ATP), EC 2.7.4.8
   ATP + DGMP <-> ADP + DGDP  (cytosol)
   Genes: WP_019617507.1 or WP_051082904.1

79. Nucleoside-diphosphate kinase (ATP:dGDP), EC 2.7.4.6
   ATP + DGDP <-> ADP + DGTP  (cytosol)
   Genes: WP_019618510.1

80. Nucleoside triphosphate pyrophosphorylase (dgtp), EC 3.6.1.19
   DGTP + H2O -> DGMP + H+ + Diphosphate  (cytosol)
   Genes: WP_019619503.1

81. Nucleoside triphosphate tripolyhydrolase, EC 3.1.5.1
   DGTP + H2O -> Deoxyguanosine + Inorganic triphosphate  (cytosol)
   Genes: WP_019617671.1

82. Ribonucleoside-diphosphate reductase (UDP), EC 1.17.4.1
   Reduced thioredoxin + UDP -> DUDP + H2O + Oxidized thioredoxin  (cytosol)
   Genes: WP_019618098.1

83. Ribonucleoside triphosphate reductase  ATP, EC 1.17.4.2
   ATP + Reduced thioredoxin -> DATP + H2O + Oxidized thioredoxin  (cytosol)
   Genes: WP_019618098.1

84. Ribonucleoside triphosphate reductase  GTP, EC 1.17.4.2
   GTP + Reduced thioredoxin -> DGTP + H2O + Oxidized thioredoxin  (cytosol)
   Genes: WP_019618098.1

85. Thymidine kinase (ATP:thymidine), EC 2.7.1.21
   ATP + Thymidine -> ADP + DTMP + H+  (cytosol)
   Genes: WP_019618195.1

Subsystem: Nucleotide Salvage Pathway